Organism: Billgrantia gudaonensis. Proteins placed by automatic annotation (unreviewed entries).

Sub-pathway: dUMP from dCTP (dUTP route)
Step 1 of 2: dCTP deaminase (EC 3.5.4.13). Genes: dcd (SAMN04487954_106118, A0A1G8V8G3)
  dCTP + H2O + H(+) = dUTP + NH4(+) [RHEA:22680]
Step 2 of 2: dUTP diphosphatase (EC 3.6.1.23). Genes: dut (SAMN04487954_103320, A0A1G8RV54)
  dUTP + H2O = dUMP + diphosphate + H(+) [RHEA:10248]

Pathway: dUMP biosynthesis (pyrimidine metabolism) in Billgrantia gudaonensis.
